Organism: Segniliparus rotundus DSM 44985, genome GCF_000092825.1 (Actinomycetota); 12 of 12 orthologous groups of one pathway present.

- ArgA, N-acetylglutamate synthase (COG1246; EC 2.3.1.1): SROT_RS02610 (WP_013137458.1, 129 aa), SROT_RS04680 (WP_013137859.1, 167 aa), SROT_RS12720 (WP_041407323.1, 156 aa)
- ArgJ, Glutamate N-acetyltransferase (ornithine transacetylase) (COG1364; EC 2.3.1.1;EC 2.3.1.35): SROT_RS04930 (WP_013137909.1, 400 aa)
- ArgB, N-acetylglutamate kinase (COG0548; EC 2.7.2.8): SROT_RS04935 (WP_013137910.1, 299 aa)
- ArgC, N-acetyl-gamma-glutamylphosphate reductase (COG0002; EC 1.2.1.38): SROT_RS04925 (WP_041406956.1, 347 aa)
- ArgD, Acetylornithine aminotransferase (COG0160; EC 2.6.1.11): SROT_RS06675 (WP_041407026.1, 443 aa), SROT_RS08375 (WP_222829212.1, 437 aa), SROT_RS09665 (WP_013138845.1, 453 aa)
- ArgD, Acetylornithine aminotransferase (COG4992; EC 2.6.1.11;EC 2.6.1.17): SROT_RS04940 (WP_013137911.1, 399 aa), SROT_RS06745 (WP_013138266.1, 894 aa)
- ArgE, Acetylornithine deacetylase (COG0624; EC 3.5.1.16): SROT_RS06050 (WP_013138136.1, 450 aa), SROT_RS07950 (WP_013138502.1, 364 aa), SROT_RS12420 (WP_013139373.1, 408 aa), SROT_RS14610 (WP_013139791.1, 415 aa)
- CarA, Carbamoylphosphate synthase small subunit (COG0505; EC 6.3.5.5): SROT_RS11565 (WP_013139212.1, 376 aa)
- CarB, Carbamoylphosphate synthase large subunit (COG0458; EC 6.3.5.5): SROT_RS11505 (WP_013139199.1, 1119 aa)
- ArgF, Ornithine carbamoyltransferase (COG0078; EC 2.1.3.3): SROT_RS07770 (WP_013138466.1, 322 aa)
- ArgG, Argininosuccinate synthase (COG0137; EC 6.3.4.5): SROT_RS07780 (WP_013138468.1, 419 aa)
- ArgH, Argininosuccinate lyase (COG0165; EC 4.3.2.1): SROT_RS07785 (WP_013138469.1, 465 aa)

Pathway or system: Arginine biosynthesis.
